# Protein translocation > peroxisome > PEX19 insertion system > chaperone component PEX19

Organism: Eucalyptus grandis
Source: MapMan bin assignment (PLAZA 5.0)

Genes assigned to this bin (1):
- LOC104419980 (peroxisome biogenesis protein 19-2)

Identifier: 23.4.2.1
Parent bin: Protein translocation > peroxisome > PEX19 insertion system
